A KEGG organism pathway
Organism: Kineobactrum salinum (Prokaryotes > Bacteria > other Gammaproteobacteria > Kineobactrum)
Derived from the reference map by orthology, which does not show that the pathway is active here.

[Reactions]
Anthranilate => Catechol. Anthranilate + Oxygen + NADH + H+ <=> Catechol + Ammonia + CO2 + NAD+ (R00823, EC 1.14.12.1). Catalysed by anthranilate 1,2-dioxygenase large subunit: G3T16_00435, G3T16_00480; anthranilate 1,2-dioxygenase small subunit: G3T16_00430, G3T16_00475; anthranilate 1,2-dioxygenase ferredoxin component: G3T16_00470.
Anthranilate => Catechol. Anthranilate + Oxygen + NADPH + H+ <=> Catechol + Ammonia + CO2 + NADP+ (R00825, EC 1.14.12.1). Catalysed by anthranilate 1,2-dioxygenase large subunit: G3T16_00435, G3T16_00480; anthranilate 1,2-dioxygenase small subunit: G3T16_00430, G3T16_00475; anthranilate 1,2-dioxygenase ferredoxin component: G3T16_00470.
Anthraniloyl-CoA => 2-Amino-5-oxocyclohex-1-enecarbonyl-CoA. Anthraniloyl-CoA + Oxygen + 2 NADH + 2 H+ <=> 2-Amino-5-oxocyclohex-1-enecarbonyl-CoA + H2O + 2 NAD+ (R03998, EC 1.14.13.40). Catalysed by anthraniloyl-CoA monooxygenase: G3T16_02990.
Anthraniloyl-CoA => 2-Amino-5-oxocyclohex-1-enecarbonyl-CoA. Anthraniloyl-CoA + Oxygen + 2 NADPH + 2 H+ <=> 2-Amino-5-oxocyclohex-1-enecarbonyl-CoA + H2O + 2 NADP+ (R03999, EC 1.14.13.40). Catalysed by anthraniloyl-CoA monooxygenase: G3T16_02990.
Benzoyl phosphate => Benzoate. Benzoyl phosphate + H2O <=> Benzoate + Orthophosphate (R01421, EC 3.6.1.7). Catalysed by acylphosphatase: G3T16_14800.
Phenol => 4-Hydroxybenzoate. 4-Hydroxybenzoate <=> Phenol + CO2 (R01238, EC 4.1.1.61). Catalysed by flavin prenyltransferase: G3T16_08625.
Benzonitrile => Benzoate. Benzonitrile + 2 H2O <=> Benzoate + Ammonia (R05591, EC 3.5.5.1). Catalysed by nitrilase: G3T16_03190.
Benzamide => Benzoate. Benzamide + H2O <=> Benzoate + Ammonia (R05590, EC 3.5.1.4). Catalysed by amidase: G3T16_07925, G3T16_03280.

The pathway described above: Aminobenzoate degradation - Kineobactrum salinum
KEGG pathway kim00627
Class: Metabolism > Xenobiotics biodegradation and metabolism
